Glycine biosynthesis in Hylemonella gracilis ATCC 19624

Class: Amino-acid biosynthesis. Proteins placed by automatic annotation (unreviewed entries).

Sub-pathway: glycine from L-serine
Step 1 of 1: glycine hydroxymethyltransferase (EC 2.1.2.1). Genes: glyA (HGR_09448, F3KTV8)
  (6R)-5,10-methylene-5,6,7,8-tetrahydrofolate + glycine + H2O = (6S)-5,6,7,8-tetrahydrofolate + L-serine [RHEA:15481]
